Organism: Sphingomonas gilva. Proteins placed by automatic annotation (unreviewed entries).

Sub-pathway: 1-deoxy-D-xylulose 5-phosphate from D-glyceraldehyde 3-phosphate and pyruvate
Step 1 of 1: 1-deoxy-D-xylulose-5-phosphate synthase (EC 2.2.1.7). Genes: dxs (D1610_04620, A0A396S357)
  D-glyceraldehyde 3-phosphate + pyruvate + H(+) = 1-deoxy-D-xylulose 5-phosphate + CO2 [RHEA:12605]

Pathway: 1-deoxy-D-xylulose 5-phosphate biosynthesis (metabolic intermediate biosynthesis) in Sphingomonas gilva.
